Organism: Galactobacter caseinivorans. Proteins placed by automatic annotation (unreviewed entries).

Sub-pathway: D-glyceraldehyde 3-phosphate and glycerone phosphate from D-glucose
Step 2 of 4: glucose-6-phosphate isomerase (EC 5.3.1.9). Genes: pgi (DWQ67_04530, A0A496PKM9)
  alpha-D-glucose 6-phosphate = beta-D-fructose 6-phosphate [RHEA:11816]
Step 3 of 4: 6-phosphofructokinase (EC 2.7.1.11). Genes: pfkA (DWQ67_00955, A0A496PLV5)
  beta-D-fructose 6-phosphate + ATP = beta-D-fructose 1,6-bisphosphate + ADP + H(+) [RHEA:16109]
Step 4 of 4: fructose-bisphosphate aldolase (EC 4.1.2.13). Genes: DWQ67_12115 (A0A496PGF7)
  beta-D-fructose 1,6-bisphosphate = D-glyceraldehyde 3-phosphate + dihydroxyacetone phosphate [RHEA:14729]

Sub-pathway: D-glyceraldehyde 3-phosphate from glycerone phosphate
Step 1 of 1: triose-phosphate isomerase (EC 5.3.1.1). Genes: tpiA (DWQ67_04510, A0A496PKM5)
  D-glyceraldehyde 3-phosphate = dihydroxyacetone phosphate [RHEA:18585]

Sub-pathway: pyruvate from D-glyceraldehyde 3-phosphate
Step 2 of 5: phosphoglycerate kinase (EC 2.7.2.3). Genes: pgk (DWQ67_04505, A0A496PKK9)
  (2R)-3-phosphoglycerate + ATP = (2R)-3-phospho-glyceroyl phosphate + ADP [RHEA:14801]
Step 3 of 5: phosphoglycerate mutase (2,3-diphosphoglycerate-dependent) (EC 5.4.2.11); phosphoglycerate mutase (2,3-diphosphoglycerate-independent) (EC 5.4.2.12). Genes: gpmA (DWQ67_10040, A0A496PH57)
  (2R)-2-phosphoglycerate = (2R)-3-phosphoglycerate [RHEA:15901]
Step 4 of 5: phosphopyruvate hydratase (EC 4.2.1.11). Genes: eno (DWQ67_05590, A0A496PJG9)
  (2R)-2-phosphoglycerate = phosphoenolpyruvate + H2O [RHEA:10164]
Step 5 of 5: pyruvate kinase (EC 2.7.1.40). Genes: pyk (DWQ67_04330, A0A496PKH6)
  pyruvate + ATP = phosphoenolpyruvate + ADP + H(+) [RHEA:18157]

Pathway: glycolysis (carbohydrate degradation) in Galactobacter caseinivorans.
